Pinene, camphor and geraniol degradation - Amycolatopsis methanolica
KEGG pathway amq00907
Organism: Amycolatopsis methanolica (Prokaryotes > Bacteria > Actinomycetota > Amycolatopsis)
Derived from the reference map by orthology, which does not show that the pathway is active here.
Class: Metabolism > Metabolism of terpenoids and polyketides

[Reactions]
3-Hydroxy-3-(4-methylpent-3-en-1-yl)glutaryl-CoA => 7-Methyl-3-oxo-6-octenoyl-CoA. 3-Hydroxy-3-(4-methylpent-3-en-1-yl)glutaryl-CoA <=> 7-Methyl-3-oxo-6-octenoyl-CoA + Acetate (R08090, EC 4.1.3.4). Catalysed by hydroxymethylglutaryl-CoA lyase: hmgL (AMETH_3697), hmgL (AMETH_3810), hmgL (AMETH_4432), hmgL (AMETH_2024), hmgL (AMETH_4614).
7-Methyl-3-oxo-6-octenoyl-CoA => 5-Methylhex-4-enoyl-CoA. 7-Methyl-3-oxo-6-octenoyl-CoA + CoA <=> 5-Methylhex-4-enoyl-CoA + Acetyl-CoA (R08091, EC 2.3.1.16). Catalysed by acetyl-CoA acyltransferase: fadA (AMETH_3191), fadA (AMETH_2028), fadA (AMETH_4749), fadA (AMETH_1177), fadA (AMETH_4417).
(2E)-5-Methylhexa-2,4-dienoyl-CoA => 3-Hydroxy-5-methylhex-4-enoyl-CoA. (2E)-5-Methylhexa-2,4-dienoyl-CoA + H2O <=> 3-Hydroxy-5-methylhex-4-enoyl-CoA (R08093, EC 4.2.1.17). Catalysed by enoyl-CoA hydratase: paaG (AMETH_0503), paaG (AMETH_5522); 3-hydroxyacyl-CoA dehydrogenase / enoyl-CoA hydratase / 3-hydroxybutyryl-CoA epimerase: fadB (AMETH_5716), fadB (AMETH_4554).
3-Hydroxy-5-methylhex-4-enoyl-CoA => 5-Methyl-3-oxo-4-hexenoyl-CoA. 3-Hydroxy-5-methylhex-4-enoyl-CoA + NAD+ <=> 5-Methyl-3-oxo-4-hexenoyl-CoA + NADH + H+ (R08094, EC 1.1.1.35). Catalysed by 3-hydroxyacyl-CoA dehydrogenase / enoyl-CoA hydratase / 3-hydroxybutyryl-CoA epimerase: fadB.
5-Methyl-3-oxo-4-hexenoyl-CoA => 3-Methylcrotonyl-CoA. 5-Methyl-3-oxo-4-hexenoyl-CoA + CoA <=> 3-Methylcrotonyl-CoA + Acetyl-CoA (R08095, EC 2.3.1.16). Catalysed by acetyl-CoA acyltransferase: fadA.
cis-2-Methyl-5-isopropylhexa-2,5-dienoyl-CoA => 3-Hydroxy-2,6-dimethyl-5-methylene-heptanoyl-CoA. cis-2-Methyl-5-isopropylhexa-2,5-dienoyl-CoA + H2O <=> 3-Hydroxy-2,6-dimethyl-5-methylene-heptanoyl-CoA (R06411, EC 4.2.1.17). Catalysed by enoyl-CoA hydratase: paaG; 3-hydroxyacyl-CoA dehydrogenase / enoyl-CoA hydratase / 3-hydroxybutyryl-CoA epimerase: fadB.
trans-2-Methyl-5-isopropylhexa-2,5-dienoyl-CoA => 3-Hydroxy-2,6-dimethyl-5-methylene-heptanoyl-CoA. trans-2-Methyl-5-isopropylhexa-2,5-dienoyl-CoA + H2O <=> 3-Hydroxy-2,6-dimethyl-5-methylene-heptanoyl-CoA (R06412, EC 4.2.1.17). Catalysed by enoyl-CoA hydratase: paaG; 3-hydroxyacyl-CoA dehydrogenase / enoyl-CoA hydratase / 3-hydroxybutyryl-CoA epimerase: fadB.
Links (R)-(+)-Citronellal and Citronellate. (R)-(+)-Citronellal + NAD+ + H2O <=> Citronellate + NADH + H+ (R08087, EC 1.2.1.-). Catalysed by citronellol/citronellal dehydrogenase: AMETH_4555.
Links (S)-(-)-Citronellal and Citronellate. (S)-(-)-Citronellal + NAD+ + H2O <=> Citronellate + NADH + H+ (R08096, EC 1.2.1.-). Catalysed by citronellol/citronellal dehydrogenase: AMETH_4555.
Links beta-Citronellol and (R)-(+)-Citronellal. beta-Citronellol + NAD+ <=> (R)-(+)-Citronellal + NADH + H+ (R10125, EC 1.1.1.-). Catalysed by citronellol/citronellal dehydrogenase: AMETH_4555.
Links (-)-Citronellol and (S)-(-)-Citronellal. (-)-Citronellol + NAD+ <=> (S)-(-)-Citronellal + NADH + H+ (R10126, EC 1.1.1.-). Catalysed by citronellol/citronellal dehydrogenase: AMETH_4555.
